MapMan bin: Enzyme classification > EC_3 hydrolases > EC_3.1 hydrolase acting on ester bond
Species: Chenopodium quinoa
Database: MapMan bin assignment (PLAZA 5.0)
Identifier: 50.3.1
Parent bin: Enzyme classification > EC_3 hydrolases

Genes assigned to this bin (25):
AUR62007128, AUR62011027, AUR62011039, AUR62014742, AUR62022329, AUR62024510, AUR62026404, AUR62028182, AUR62033378, AUR62042437, LOC110693757, LOC110700785, LOC110705563, LOC110706716, LOC110706825, LOC110707340, LOC110717388, LOC110721499, LOC110721654, LOC110729074, LOC110729092, LOC110730068, LOC110730341, LOC110737921, LOC110740069
